neoxanthin biosynthesis

Organism: Mimulus guttatus
Source: MguttatusCyc enzyme list, placed on PMN pathways by enzyme name (computationally predicted pathway/genome database)

Identifier: PWY-6809
Pathway class: C40 Carotenoid Biosynthesis
Linked pathways: violaxanthin -> violaxanthin, antheraxanthin and zeaxanthin interconversion
Expected taxonomic range: Viridiplantae
References: PMID 11029576, 11094161

Summary (from the reference record of this pathway):
Neoxanthin is an allenic xanthophyll recognized as the last product of carotenoid synthesis in green plants [PMID 11029576]. Neoxanthin is believed to play two key roles: i) it is a part of the light-harvesting complex (LHC) ii) it is a precursor to the plant growth hormone abscisic acid (ABA) [PMID 11094161]. Loss of neoxanthin in parasitic plants like Cuscuta, and its impact on LHC, is under investigations [PMID 14610095]. Neoxanthin synthase catalyzes the conversion of the di-epoxidated precursor violaxanthin into trans-neoxanthin. The enzyme has been isolated from Solanum tuberosum (potato) and Solanum lycopersicum (tomato)" [PMID 11029576].

Reactions in order:
1. violaxanthin => trans-neoxanthin (EC 5.3.99.9; RXN1F-155)
   enzyme: neoxanthin synthase, encoded by Migut.H00217
2. trans-neoxanthin => 9'-cis-neoxanthin (EC 5.2.1; RXN-8074)
   no enzyme is linked to this step in the database

Genes (1): Migut.H00217
